CDP-diacylglycerol biosynthesis in Paenirhizobium naphthalenivorans

Class: Phospholipid metabolism. Proteins placed by automatic annotation (unreviewed entries).

Sub-pathway: CDP-diacylglycerol from sn-glycerol 3-phosphate
Step 3 of 3: phosphatidate cytidylyltransferase (EC 2.7.7.41). Genes: cdsA (RNA01_18800, A0A512HHM3)
  a 1,2-diacyl-sn-glycero-3-phosphate + CTP + H(+) = a CDP-1,2-diacyl-sn-glycerol + diphosphate [RHEA:16229]
